# HNRNPK
Organism: Homo sapiens

Predicted complexes listed under this subunit:
- RBMX, HNRNPK, ZNF326 [hu.MAP3]
- HNRNPK, SAFB2, CAPN13 [hu.MAP3]
- LDHB, HNRNPL, RBMX, HNRNPK [hu.MAP2]
- RBMX, HNRNPK, ZNF326, RBMXL1 [hu.MAP3]
- HNRNPK, ILF3, ELAVL1, HNRNPUL1 [hu.MAP3]
- HNRNPK, CBX3, CNOT12, CAMK2A [Havugimana2012]
- TOP1, HNRNPK, SRSF3, SMAD1, VPS51 [Compleat, NetworkBlast]
- RNASET2, BBOX1, GBA1, CASP2, HNRNPK, FNBP1L, SNX33, TANK, AZI2 [hu.MAP2]
- YLPM1, HNRNPK, RBM6, RBM3, ZNF638, RBM12B, PPHLN1, DDX17, NCOA5, KLF13 [hu.MAP3]